Thiamine diphosphate biosynthesis in Stakelama sediminis

Class: Cofactor biosynthesis. Proteins placed by automatic annotation (unreviewed entries).

Sub-pathway: thiamine phosphate from 4-amino-2-methyl-5-diphosphomethylpyrimidine and 4-methyl-5-(2-phosphoethyl)-thiazole
Step 1 of 1: thiamine phosphate synthase (EC 2.5.1.3). Genes: thiE (FHR23_001692, A0A840YZ04)
  2-[(2R,5Z)-2-carboxy-4-methylthiazol-5(2H)-ylidene]ethyl phosphate + 4-amino-2-methyl-5-(diphosphooxymethyl)pyrimidine + 2 H(+) = thiamine phosphate + CO2 + diphosphate [RHEA:47844]
  2-(2-carboxy-4-methylthiazol-5-yl)ethyl phosphate + 4-amino-2-methyl-5-(diphosphooxymethyl)pyrimidine + 2 H(+) = thiamine phosphate + CO2 + diphosphate [RHEA:47848]
  4-methyl-5-(2-phosphooxyethyl)-thiazole + 4-amino-2-methyl-5-(diphosphooxymethyl)pyrimidine + H(+) = thiamine phosphate + diphosphate [RHEA:22328]

Sub-pathway: thiamine diphosphate from thiamine phosphate
Step 1 of 1: thiamine-phosphate kinase (EC 2.7.4.16). Genes: thiL (FHR23_001256, A0A840YXU0)
  thiamine phosphate + ATP = thiamine diphosphate + ADP [RHEA:15913]

Not placed at a step:
Member: phosphomethylpyrimidine synthase (EC 4.1.99.17). Genes: thiC (FHR23_002185, A0A840Z0D1)
  5-amino-1-(5-phospho-beta-D-ribosyl)imidazole + S-adenosyl-L-methionine = 4-amino-2-methyl-5-(phosphooxymethyl)pyrimidine + CO + 5'-deoxyadenosine + formate + L-methionine + 3 H(+) [RHEA:24840]
Member: thiazole synthase (EC 2.8.1.10). Genes: thiG (FHR23_000692, A0A840YW38)
  [ThiS sulfur-carrier protein]-C-terminal-Gly-aminoethanethioate + 2-iminoacetate + 1-deoxy-D-xylulose 5-phosphate = [ThiS sulfur-carrier protein]-C-terminal Gly-Gly + 2-[(2R,5Z)-2-carboxy-4-methylthiazol-5(2H)-ylidene]ethyl phosphate + 2 H2O + H(+) [RHEA:26297]
Other members. Genes: FHR23_001285 (A0A840YXI5)
